KBase model GCF_000941075.1: One carbon pool by folate
Organism: Mesomycoplasma dispar
3 reactions.
The model file names no subsystems; reactions are grouped by the subsystem or pathway that their identifiers have in BiGG, VMH, KEGG or MetaCyc, so a group may be only a fragment of its pathway.

reaction | equation | compartment | EC | gene rule | PMID
5-methyltetrahydrofolate:NADP+ oxidoreductase | NADPH + H+ + 5-10-Methylenetetrahydrofolate -> NADP + 5-Methyltetrahydrofolate | cytosol | 1.5.1.20 | - | -
5,6,7,8-Tetrahydrofolate:NADP+ oxidoreductase | NADPH + H+ + Dihydrofolate -> NADP + Tetrahydrofolate | cytosol | 1.5.1.3 | - | -
10-formyltetrahydrofolate:NADP+ oxidoreductase | NADPH + CO2 + H+ + Tetrahydrofolate -> H2O + NADP + 10-Formyltetrahydrofolate | cytosol | 1.5.1.6 | - | -